One subsystem of AGORA2 Escherichia sp 3 2 53FAA, a genome-scale metabolic model of Escherichia sp 3 2 53FAA, version 2.01: 3 reactions and 1 gene.

- Cholate + Nicotinamide adenine dinucleotide <-> 3alpha,12alpha-Dihydroxy-7-oxo-5beta-cholanate + proton + Nicotinamide adenine dinucleotide - reduced in the cytosol. 7-alpha-hydroxysteroid dehydrogenase, encoded by 469598.5.peg.1878.
- Cholate [periplasm] + Nicotinamide adenine dinucleotide [cytosol] <-> 3alpha,12alpha-Dihydroxy-7-oxo-5beta-cholanate [periplasm] + proton [cytosol] + Nicotinamide adenine dinucleotide - reduced [cytosol]. 7-alpha hydroxysteroid dehydrogenase, NAD+ dependent, cholate specific, periplasmatic, no gene assigned.
- chenodeoxycholate [periplasm] + Nicotinamide adenine dinucleotide [cytosol] <-> 7-Dehydrochenodeoxycholate [periplasm] + proton [cytosol] + Nicotinamide adenine dinucleotide - reduced [cytosol]. 7-alpha hydroxysteroid dehydrogenase, NAD+ dependent, chenodeoxycholate specific, periplasmatic, no gene assigned.

Subsystem: Bile acid metabolism